Bordetella pertussis B1838
==========================

Carbohydrate-active enzymes of this genome, by CAZy family (locus or protein name [GenBank protein]).
Taxonomy ID: 520
Lineage: cellular organisms; Bacteria; Pseudomonadati; Pseudomonadota; Betaproteobacteria; Burkholderiales; Alcaligenaceae; Bordetella
Glycoside Hydrolases (GH) in 19 proteins; GlycosylTransferases (GT) in 32 proteins; Carbohydrate Esterases (CE) in 2 proteins; Carbohydrate-Binding Modules (CBM) in 7 proteins

GH3
  B1838_1917 (NagZ) [ALH49348.1]
GH13
  B1838_2526 [ALH49881.1]
  B1838_2531 [ALH49885.1]
GH23
  B1838_2788 [ALH50116.1]
  B1838_0744 [ALH48297.1]
GH23+CBM50+CBM50
  B1838_0609 [ALH48184.1]
GH24
  B1838_3141 [ALH50431.1]
GH31
  B1838_1040 [ALH48558.1]
GH73
  B1838_2476 (FlgJ) [ALH49839.1]
GH102
  B1838_0555 [ALH48138.1]
GH103
  B1838_2891 (MltB) [ALH50202.1]
  B1838_1686 [ALH49146.1]
GHnc
  B1838_1986 [ALH49405.1]
  B1838_0475 [ALH48072.1]
  B1838_2134 [ALH49528.1]
GT2
  B1838_0420 [ALH48025.1]
  B1838_2231 [ALH49611.1]
  B1838_2040 (HmsR) [ALH49451.1]
  B1838_0585 [ALH48165.1]
  B1838_1534 [ALH49007.1]
GT4
  B1838_0754 [ALH48307.1]
  B1838_3687 [ALH50933.1]
  B1838_1535 [ALH49008.1]
  B1838_2227 (WbpT) [ALH49607.1]
  B1838_0092 (BplE) [ALH47730.1]
  B1838_0675 [ALH48236.1]
  B1838_0679 [ALH48240.1]
  B1838_3744 [ALH50985.1]
  B1838_1538 [ALH49011.1]
  B1838_0678 [ALH48239.1]
  B1838_0089 (BplH) [ALH47727.1]
  B1838_1532 [ALH49005.1]
  B1838_0677 [ALH48238.1]
GT9
  B1838_1541 (WaaF) [ALH49014.1]
  B1838_0097 (RfaC) [ALH47735.1]
GT19
  B1838_2426 (LpxB) [ALH49792.1]
GT28
  B1838_0812 (MurG) [ALH48356.1]
GT30
  B1838_0098 (KdtA) [ALH47736.1]
GT51
  B1838_3671 [ALH50918.1]
  B1838_1100 (PbP) [ALH48614.1]
  B1838_0328 (MtgA) [ALH47939.1]
  B1838_2922 (MrcA) [ALH50231.1]
GT104
  B1838_1990 [ALH49409.1]
GT107+GT107
  B1838_2222 (WcbA) [ALH49602.1]
GT119
  B1838_0811 (FtsW) [ALH48355.1]
  B1838_0380 (MrdB) [ALH47988.1]
GT121
  B1838_1376 [ALH48860.1]
CE4+GH153
  B1838_2039 (HmsF) [ALH49450.1]
CE11
  B1838_0818 (LpxC) [ALH48362.1]
CBM48+GH13
  B1838_2529 [ALH49884.1]
  B1838_2528 (GlgX) [ALH49883.1]
  B1838_2527 (GlgB) [ALH49882.1]
CBM50
  B1838_0915 [ALH48451.1]
  B1838_3705 [ALH50949.1]
  B1838_1661 [ALH49123.1]